FMN biosynthesis in Diaphorobacter ruginosibacter

Class: Cofactor biosynthesis. Proteins placed by automatic annotation (unreviewed entries).

Sub-pathway: FMN from riboflavin (ATP route)
Step 1 of 1: riboflavin kinase (EC 2.7.1.26); FAD synthase (EC 2.7.7.2). Genes: H9K76_04085 (A0A7G9RR31)
  riboflavin + ATP = FMN + ADP + H(+) [RHEA:14357]
  FMN + ATP + H(+) = FAD + diphosphate [RHEA:17237]
